Pathway: Cysteine and methionine metabolism - Afipia carboxidovorans OM4
KEGG pathway oco00270
Organism: Afipia carboxidovorans OM4 (Prokaryotes > Bacteria > Alphaproteobacteria > Afipia)
The steps and any description are KEGG's general ones. This genome's genes are matched to them by orthology.
Class: Metabolism > Amino acid metabolism

Cysteine biosynthesis, serine => cysteine (module M00021, complete in this genome)
(1) L-Serine <=> O-Acetyl-L-serine. L-Serine + Acetyl-CoA <=> O-Acetyl-L-serine + CoA (R00586, EC 2.3.1.30). Catalysed by serine O-acetyltransferase: cysE (OCA4_c24720).
(2) O-Acetyl-L-serine + Hydrogen sulfide => L-Cysteine. O-Acetyl-L-serine + Hydrogen sulfide <=> L-Cysteine + Acetate (R00897, EC 2.5.1.47). Catalysed by cysteine synthase: cysK1 (OCA4_c18050), cysK2 (OCA4_c19650).

Methionine biosynthesis, aspartate => homoserine => methionine (module M00017, partly present)
(1) L-Aspartate => 4-Phospho-L-aspartate. ATP + L-Aspartate <=> ADP + 4-Phospho-L-aspartate (R00480, EC 2.7.2.4). Catalysed by aspartate kinase: OCA4_c04140.
(2) 4-Phospho-L-aspartate => L-Aspartate 4-semialdehyde. L-Aspartate 4-semialdehyde + Orthophosphate + NADP+ <=> 4-Phospho-L-aspartate + NADPH + H+ (R02291, EC 1.2.1.11). Catalysed by aspartate-semialdehyde dehydrogenase: asd (OCA4_c02400).
(3) L-Aspartate 4-semialdehyde <=> L-Homoserine. L-Homoserine + NAD+ <=> L-Aspartate 4-semialdehyde + NADH + H+ (R01773, EC 1.1.1.3). Catalysed by homoserine dehydrogenase: hom (OCA4_c20090). Alternatively: L-Homoserine + NADP+ <=> L-Aspartate 4-semialdehyde + NADPH + H+ (R01775, EC 1.1.1.3). Catalysed by homoserine dehydrogenase: hom.
(4) L-Homoserine <=> O-Succinyl-L-homoserine. Succinyl-CoA + L-Homoserine <=> CoA + O-Succinyl-L-homoserine (R01777, EC 2.3.1.46). Catalysed by homoserine O-acetyltransferase/O-succinyltransferase: OCA4_c10570, metX (OCA4_c31250).
(5) O-Succinyl-L-homoserine => L-Cystathionine. Reaction R03260. No gene is listed for this step.
(6) From the product of step 3: L-Homoserine => O-Phospho-L-homoserine. Reaction R01771. No gene is listed for this step.
(7) O-Phospho-L-homoserine => L-Cystathionine. Reaction R13363. No gene is listed for this step.
(8) L-Cystathionine => L-Homocysteine. L-Cystathionine + H2O <=> L-Homocysteine + Ammonia + Pyruvate (R01286, EC 4.4.1.13). Catalysed by cysteine-S-conjugate beta-lyase: metC (OCA4_c19700).
(9) L-Homocysteine => L-Methionine. 5-Methyltetrahydrofolate + L-Homocysteine <=> Tetrahydrofolate + L-Methionine (R00946, EC 2.1.1.13). Catalysed by 5-methyltetrahydrofolate--homocysteine methyltransferase: metH (OCA4_c06920). Alternatively: 5-Methyltetrahydropteroyltri-L-glutamate + L-Homocysteine <=> Tetrahydropteroyltri-L-glutamate + L-Methionine (R04405, EC 2.1.1.14). Catalysed by 5-methyltetrahydropteroyltriglutamate--homocysteine methyltransferase: OCA4_c06700, metE (OCA4_c13230).

Methionine degradation (module M00035, partly present)
(1) L-Methionine => S-Adenosyl-L-methionine. Orthophosphate + Diphosphate + S-Adenosyl-L-methionine <=> ATP + L-Methionine + H2O (R00177, EC 2.5.1.6). Catalysed by S-adenosylmethionine synthetase: metK (OCA4_c26540).
(2) S-Adenosyl-L-methionine => S-Adenosyl-L-homocysteine. S-Adenosyl-L-methionine + DNA cytosine <=> S-Adenosyl-L-homocysteine + 5-Methylcytosine in DNA (R04858, EC 2.1.1.37). Catalysed by DNA (cytosine-5)-methyltransferase 1: OCA4_c03650, OCA4_c24300, OCA4_c30790.
(3) S-Adenosyl-L-homocysteine => L-Homocysteine. S-Adenosyl-L-homocysteine + H2O <=> Adenosine + L-Homocysteine (R00192, EC 3.13.2.1). Catalysed by adenosylhomocysteinase: ahcY (OCA4_c26530).
(4) L-Serine + L-Homocysteine => L-Cystathionine. Reaction R01290. No gene is listed for this step.

Further reactions
- S-Adenosyl-L-methionine => S-Adenosylmethioninamine. S-Adenosyl-L-methionine + H+ <=> S-Adenosylmethioninamine + CO2 (R00178, EC 4.1.1.50). Catalysed by S-adenosylmethionine decarboxylase: OCA4_c20030.
- S-Adenosylmethioninamine => 5'-Methylthioadenosine. S-Adenosylmethioninamine + Putrescine <=> 5'-Methylthioadenosine + Spermidine (R01920, EC 2.5.1.16). Catalysed by spermidine synthase: speE (OCA4_c20040).
- 5'-Methylthioadenosine => 5-Methylthio-D-ribose. 5'-Methylthioadenosine + H2O <=> Adenine + 5-Methylthio-D-ribose (R01401, EC 3.2.2.9). Catalysed by adenosylhomocysteine nucleosidase: OCA4_c06020.
- 5'-Methylthioadenosine => S-Methyl-5-thio-D-ribose 1-phosphate. 5'-Methylthioadenosine + Orthophosphate <=> Adenine + S-Methyl-5-thio-D-ribose 1-phosphate (R01402, EC 2.4.2.28). Catalysed by purine-nucleoside/S-methyl-5'-thioadenosine phosphorylase / adenosine deaminase: OCA4_c09130.
- S-Adenosyl-L-homocysteine => S-Ribosyl-L-homocysteine. S-Adenosyl-L-homocysteine + H2O <=> S-Ribosyl-L-homocysteine + Adenine (R00194, EC 3.2.2.9). Catalysed by adenosylhomocysteine nucleosidase: OCA4_c06020.
- Methanethiol => L-Methionine. O-Acetyl-L-homoserine + Methanethiol <=> L-Methionine + Acetate (R00651, EC 2.5.1.49). Catalysed by O-acetylhomoserine (thiol)-lyase: OCA4_c21250.
- S-Adenosyl-L-methionine => N-Acyl-L-homoserine lactone + 5'-Methylthioadenosine. Acyl-[acyl-carrier protein] + S-Adenosyl-L-methionine <=> Acyl-carrier protein + 5'-Methylthioadenosine + N-Acyl-L-homoserine lactone (R08940, EC 2.3.1.184). Catalysed by acyl homoserine lactone synthase: traI (OCA4_pHCG3B01270).
- L-Homoserine => O-Acetyl-L-homoserine. Acetyl-CoA + L-Homoserine <=> CoA + O-Acetyl-L-homoserine (R01776, EC 2.3.1.31). Catalysed by homoserine O-acetyltransferase/O-succinyltransferase: OCA4_c10570, metX.
- O-Acetyl-L-homoserine => L-Homocysteine. O-Acetyl-L-homoserine + Hydrogen sulfide <=> L-Homocysteine + Acetate (R01287, EC 2.5.1.49). Catalysed by O-acetylhomoserine (thiol)-lyase: OCA4_c21250.
- O-Acetyl-L-homoserine => L-Homocysteine. O-Acetyl-L-homoserine + Thiosulfate + Thioredoxin + H+ <=> L-Homocysteine + Sulfite + Thioredoxin disulfide + Acetate (R02026). Catalysed by O-acetylhomoserine (thiol)-lyase: OCA4_c21250.
- 2-Oxobutanoate <=> (S)-2-Aminobutanoate. (S)-2-Aminobutanoate + 2-Oxoglutarate <=> 2-Oxobutanoate + L-Glutamate (R10991, EC 2.6.1.42). Catalysed by branched-chain amino acid aminotransferase: ilvE (OCA4_c09050), OCA4_c27490.
- (S)-2-Aminobutanoate => gamma-L-Glutamyl-L-2-aminobutyrate. ATP + L-Glutamate + (S)-2-Aminobutanoate <=> ADP + Orthophosphate + gamma-L-Glutamyl-L-2-aminobutyrate (R10993, EC 6.3.2.2). Catalysed by glutamate---cysteine ligase: gshA (OCA4_c32170).
- O-Succinyl-L-homoserine => L-Homocysteine. O-Succinyl-L-homoserine + Hydrogen sulfide <=> L-Homocysteine + Succinate (R01288, EC 2.5.1.-). Catalysed by O-succinylhomoserine sulfhydrylase: metZ (OCA4_c32350).
- L-Cysteine <=> Pyruvate. L-Cysteine + H2O <=> Hydrogen sulfide + Pyruvate + Ammonia (R00782, EC 4.4.1.13). Catalysed by cysteine-S-conjugate beta-lyase: metC.
- 3-Sulfino-L-alanine => 3-Sulfinylpyruvate. 3-Sulfino-L-alanine + 2-Oxoglutarate <=> 3-Sulfinylpyruvate + L-Glutamate (R02619, EC 2.6.1.1). Catalysed by aspartate aminotransferase: aatA (OCA4_c09350).
- Mercaptopyruvate => Pyruvate. Mercaptopyruvate + Thioredoxin <=> Hydrogen sulfide + Pyruvate + Thioredoxin disulfide (R03105, EC 2.8.1.2). Catalysed by thiosulfate/3-mercaptopyruvate sulfurtransferase: sseA (OCA4_c10430), cysA2 (OCA4_c33420).
- L-Cysteine <=> Mercaptopyruvate. L-Cysteine + 2-Oxoglutarate <=> Mercaptopyruvate + Glutamate (R00896, EC 2.6.1.1). Catalysed by aspartate aminotransferase: aatA.
- L-Cysteate <=> 3-Sulfopyruvate. L-Cysteate + 2-Oxoglutarate <=> 3-Sulfopyruvate + L-Glutamate (R02433, EC 2.6.1.1). Catalysed by aspartate aminotransferase: aatA.
- L-Cystine => Thiocysteine. L-Cystine + H2O <=> Pyruvate + Ammonia + Thiocysteine (R02408, EC 4.4.1.13). Catalysed by cysteine-S-conjugate beta-lyase: metC.
- O-Phospho-L-serine <=> 3-Phosphonooxypyruvate. O-Phospho-L-serine + 2-Oxoglutarate <=> 3-Phosphonooxypyruvate + L-Glutamate (R04173, EC 2.6.1.52). Catalysed by phosphoserine aminotransferase: serC (OCA4_c09470).
- 3-Phosphonooxypyruvate <=> 3-Phospho-D-glycerate. 3-Phospho-D-glycerate + NAD+ <=> 3-Phosphonooxypyruvate + NADH + H+ (R01513, EC 1.1.1.95). Catalysed by D-3-phosphoglycerate dehydrogenase / 2-oxoglutarate reductase: serA2 (OCA4_c09480).
- O-Phospho-L-serine => L-Cysteine. O-Phospho-L-serine + Hydrogen sulfide <=> L-Cysteine + Orthophosphate (R07274, EC 2.5.1.47). Catalysed by cysteine synthase: cysK1, cysK2.
- (S)-3-Sulfolactate <=> 3-Sulfopyruvate. (S)-3-Sulfolactate + NAD+ <=> 3-Sulfopyruvate + NADH + H+ (R05693, EC 1.1.1.310). Catalysed by (S)-sulfolactate dehydrogenase: serA1 (OCA4_c05870).
- (2R)-3-Sulfolactate <=> 3-Sulfopyruvate. (2R)-3-Sulfolactate + NAD+ <=> 3-Sulfopyruvate + NADH + H+ (R07136, EC 1.1.1.37). Catalysed by malate dehydrogenase: mdh (OCA4_c33110).
- (2R)-3-Sulfolactate <=> 3-Sulfopyruvate. (2R)-3-Sulfolactate + NADP+ <=> 3-Sulfopyruvate + NADPH + H+ (R07137, EC 1.1.1.338). Catalysed by (2R)-3-sulfolactate dehydrogenase (NADP+): OCA4_c05880.
- (2R)-3-Sulfolactate => HSO3- + Pyruvate. (2R)-3-Sulfolactate <=> Pyruvate + HSO3- (R07633, EC 4.4.1.24). Catalysed by (2R)-sulfolactate sulfo-lyase subunit alpha: OCA4_c05820; (2R)-sulfolactate sulfo-lyase subunit beta: garD (OCA4_c05830).

Modules complete in this genome
- Cysteine biosynthesis, serine => cysteine (M00021)
